Organism: Punica granatum
Source: MapMan bin assignment (PLAZA 5.0)

Genes assigned to this bin (1):
- PGR111G0049

MapMan bin: Photosynthesis > photophosphorylation > ATP synthase complex > membrane CF0 subcomplex > subunit a
Identifier: 1.1.9.1.1
Parent bin: Photosynthesis > photophosphorylation > ATP synthase complex > membrane CF0 subcomplex
